Gut microbiome atlas model msp_0746: Sulfur metabolism
Organism: unclassified Prevotella (metagenomic species pangenome msp_0746)
4 reactions.
The model file names no subsystems; reactions are grouped by the subsystem or pathway that their identifiers have in BiGG, VMH, KEGG or MetaCyc, so a group may be only a fragment of its pathway.

1. 3'-Phospho-5'-adenylyl sulfate 3'(2')-phosphohydrolase, EC 3.1.3.7
   H2O + 3-phosphoadenylylsulfate → Phosphate + H+ + APS  (cytosol)

2. AMP,sulfite:(FAD) oxidoreductase, EC 1.8.99.2
   APS + FADH2 → FAD + AMP + Sulfite  (cytosol)

3. Sulfite:oxygen oxidoreductase, EC 1.8.3.1
   H2O + O2 + Sulfite → H2O2 + Sulfate + H+  (cytosol)

4. Sulfur:oxygen oxidoreductase, EC 1.13.11.18
   H2O + O2 + S → H+ + Sulfite  (cytosol)